Amino sugar and nucleotide sugar metabolism in Francisella salina
Subsystem of KBase model GCF_000219045.1, a genome-scale metabolic model of Francisella salina. It holds 12 reactions and 12 genes.
The model file names no subsystems; reactions are grouped by the subsystem or pathway that their identifiers have in BiGG, VMH, KEGG or MetaCyc, so a group may be only a fragment of its pathway.

1. N-Acetyl-D-glucosamine-6-phosphate amidohydrolase (rxn01484_c0), EC 3.5.1.25
   H2O + N-Acetyl-D-glucosamine 6-phosphate <-> Acetate + D-Glucosamine phosphate  (cytosol)
   Genes: F7308_RS04595
   KEGG R02059

2. D-glucosamine-6-phosphate aminohydrolase (ketol isomerizing) (rxn00552_c0), EC 3.5.99.6
   H2O + D-Glucosamine phosphate -> NH3 + D-fructose-6-phosphate  (cytosol)
   Genes: F7308_RS06010
   KEGG R00765

3. D-Glucosamine 1-phosphate 1,6-phosphomutase (rxn01485_c0), EC 5.4.2.10
   D-Glucosamine1-phosphate <-> D-Glucosamine phosphate  (cytosol)
   Genes: F7308_RS02875
   KEGG R02060

4. UDP-N-acetylmuramate:NADP+ oxidoreductase (rxn02285_c0), EC 1.1.1.158, 1.3.1.98
   NADP + UDP-MurNAc <-> NADPH + H+ + UDP-N-acetylglucosamine enolpyruvate  (cytosol)
   Genes: F7308_RS02275
   KEGG R03192

5. Phosphoenolpyruvate:UDP-N-acetyl-D-glucosamine 1-carboxyvinyl-transferase (rxn00461_c0), EC 2.5.1.7
   UDP-N-acetylglucosamine + Phosphoenolpyruvate <-> Phosphate + UDP-N-acetylglucosamine enolpyruvate  (cytosol)
   Genes: F7308_RS02270
   KEGG R00660

6. chitobiose N-acetylglucosaminohydrolase (rxn00016_c0), EC 3.2.1.52
   H2O + Chitobiose -> 2 N-Acetyl-D-glucosamine  (cytosol)
   Genes: F7308_RS06545 and F7308_RS06020
   KEGG R00022

7. Acetyl-CoA:D-glucosamine-1-phosphate N-acetyltransferase (rxn03638_c0), EC 2.3.1.157
   Acetyl-CoA + D-Glucosamine1-phosphate -> CoA + H+ + N-Acetyl-D-glucosamine1-phosphate  (cytosol)
   Genes: F7308_RS09270
   KEGG R05332

8. UTP:N-acetyl-alpha-D-glucosamine-1-phosphate uridylyltransferase (rxn00293_c0), EC 2.7.7.23
   UTP + N-Acetyl-D-glucosamine1-phosphate <-> PPi + UDP-N-acetylglucosamine  (cytosol)
   Genes: F7308_RS09270
   KEGG R00416

9. UDP-N-acetyl-D-glucosamine 2-epimerase (rxn00292_c0), EC 3.2.1.183, 5.1.3.14
   H2O + UDP-N-acetylglucosamine -> UDP + N-Acetyl-D-mannosamine  (cytosol)
   Genes: F7308_RS03840
   KEGG R00414

10. UDP-N-acetyl-D-glucosamine 4-epimerase (rxn00295_c0), EC 5.1.3.2, 5.1.3.7
   UDP-N-acetylglucosamine <-> UDP-N-acetyl-D-galactosamine  (cytosol)
   Genes: F7308_RS04200 and F7308_RS05545
   KEGG R00418

11. UDP-N-acetyl-D-glucosamine 2-epimerase (rxn00297_c0), EC 5.1.3.14
   UDP-N-acetylglucosamine <-> UDP-N-acetyl-D-mannosamine  (cytosol)
   Genes: F7308_RS03840
   KEGG R00420

12. UDP-N-acetyl-D-mannosamine:NAD+ 1-oxidoreductase (rxn02377_c0), EC 1.1.1.-, 1.1.1.336
   H2O + 2 NAD + UDP-N-acetyl-D-mannosamine <-> 2 NADH + 3 H+ + UDP-N-acetyl-D-mannosaminouronate  (cytosol)
   Genes: F7308_RS03845
   KEGG R03317

Genes: F7308_RS03840, F7308_RS04200, F7308_RS05545, F7308_RS04595, F7308_RS03845, F7308_RS06010, F7308_RS02275, F7308_RS02270, F7308_RS06545, F7308_RS06020, F7308_RS09270, F7308_RS02875